Organism: Oryza brachyantha
Source: MapMan bin assignment (PLAZA 5.0)

Component psRPS1 (1):
LOC102706175

Component psRPS10 (1):
OB03G17260

Component psRPS13 or mtRPS13 (1):
- LOC102705236 (30S ribosomal protein S13, chloroplastic)

Component psRPS20 (1):
- LOC102705858 (30S ribosomal protein S20, chloroplastic)

Component psRPS21 or mtRPS21 (2):
LOC102699329, LOC102699655

Component psPSRP2 (1):
LOC102721671

Component psPSRP3 (1):
- OB04G22310

Component psPSRP4 (1):
- LOC102715757 (30S ribosomal protein S31, chloroplastic)

Component psRPS4 (1):
OB01G28650

Component psRPS5 (1):
LOC102711682

Component psRPS6 (1):
- LOC102708509 (30S ribosomal protein S6 alpha, chloroplastic)

Component psRPS7 (1):
OB08G12290

MapMan bin: Protein biosynthesis > organelle machinery > plastidial ribosome > small ribosomal subunit proteome
Identifier: 17.7.2.2
Parent bin: Protein biosynthesis > organelle machinery > plastidial ribosome
Child terms with annotated genes: Protein biosynthesis > organelle machinery > plastidial ribosome > small ribosomal subunit proteome > component psRPS1 (1); Protein biosynthesis > organelle machinery > plastidial ribosome > small ribosomal subunit proteome > component psRPS10 (1); Protein biosynthesis > organelle machinery > plastidial ribosome > small ribosomal subunit proteome > component psRPS13 or mtRPS13 (1); Protein biosynthesis > organelle machinery > plastidial ribosome > small ribosomal subunit proteome > component psRPS20 (1); Protein biosynthesis > organelle machinery > plastidial ribosome > small ribosomal subunit proteome > component psRPS21 or mtRPS21 (2); Protein biosynthesis > organelle machinery > plastidial ribosome > small ribosomal subunit proteome > component psPSRP2 (1); Protein biosynthesis > organelle machinery > plastidial ribosome > small ribosomal subunit proteome > component psPSRP3 (1); Protein biosynthesis > organelle machinery > plastidial ribosome > small ribosomal subunit proteome > component psPSRP4 (1); Protein biosynthesis > organelle machinery > plastidial ribosome > small ribosomal subunit proteome > component psRPS4 (1); Protein biosynthesis > organelle machinery > plastidial ribosome > small ribosomal subunit proteome > component psRPS5 (1); Protein biosynthesis > organelle machinery > plastidial ribosome > small ribosomal subunit proteome > component psRPS6 (1); Protein biosynthesis > organelle machinery > plastidial ribosome > small ribosomal subunit proteome > component psRPS7 (1)
